Metabolic network rhea_MOUSE of Mus musculus (Mouse): one group of reactions.

- O-phospho-L-seryl-tRNA(Sec):L-selenocysteinyl-tRNA synthase: O-phospho-L-seryl-tRNA(Sec) + selenophosphate + H2O <=> L-Selenocysteinyl-tRNA(Sec) + 2 phosphate [generic compartment 1]. Genes: Sepsecs

Group: Transferases: transferring selenium-containing groups (EC 2.9)
